A KEGG organism pathway
Organism: Arsenophonus sp. aPb (Prokaryotes > Bacteria > Enterobacteria > Arsenophonus)
Projected from a reference pathway through KEGG orthologs, so not all of it need apply to this organism.
Only part of this genome's gene assignments is listed here.

Reaction sequence 1 (genes listed for only part of it)
1. D-Glucose 1-phosphate => dTDP-glucose. Reaction R02328.
2. dTDP-glucose => dTDP-4-oxo-6-deoxy-D-glucose. dTDP-glucose <=> dTDP-4-oxo-6-deoxy-D-glucose + H2O (R06513, EC 4.2.1.46). Catalysed by dTDP-glucose 4,6-dehydratase: rffG (QE177_00915).
3. dTDP-4-oxo-6-deoxy-D-glucose => dTDP-4-dehydro-beta-L-rhamnose. Reaction R06514.
4. dTDP-4-dehydro-beta-L-rhamnose => dTDP-L-rhamnose. dTDP-L-rhamnose + NADP+ <=> dTDP-4-dehydro-beta-L-rhamnose + NADPH + H+ (R02777, EC 1.1.1.133). Catalysed by dTDP-4-dehydrorhamnose reductase: rfbD (QE177_15430).

Further reactions
D-Glucose 1-phosphate <=> D-Glucose 6-phosphate (R08639, EC 5.4.2.2). Catalysed by phosphoglucomutase: pgm (QE177_04750).
1D-myo-Inositol 3-phosphate => myo-Inositol. 1D-myo-Inositol 3-phosphate + H2O <=> myo-Inositol + Orthophosphate (R01187, EC 3.1.3.25). Catalysed by myo-inositol-1(or 4)-monophosphatase: suhB (QE177_09795).

The pathway described above: Streptomycin biosynthesis - Arsenophonus sp. aPb
KEGG pathway arse00521
Class: Metabolism > Biosynthesis of other secondary metabolites

Modules complete in this genome
dTDP-L-Rha biosynthesis, Glc-1P => dTDP-L-Rha (M00793)
